Pathway: Mismatch repair - Emticicia sp. 21SJ11W-3
KEGG pathway emz03430
Organism: Emticicia sp. 21SJ11W-3 (Prokaryotes > Bacteria > Bacteroidota > Emticicia)
Derived from the reference map by orthology, which does not show that the pathway is active here.
Class: Genetic Information Processing > Replication and repair

[Genes]
  mutS (MB380_12685): DNA mismatch repair protein MutS [K03555]
  MB380_20065: Smr/MutS family protein [K07456]
  mutL (MB380_01240): DNA mismatch repair endonuclease MutL [K03572]
  MB380_05040: exodeoxyribonuclease V subunit gamma [K03657; EC 5.6.2.4]
  recJ (MB380_05845): single-stranded-DNA-specific exonuclease RecJ [K07462; EC 3.1.-.-]
  MB380_17835: single-stranded DNA-binding protein [K03111]
  dnaE (MB380_07545): DNA polymerase III subunit alpha [K02337; EC 2.7.7.7]
  dnaE (MB380_10740): DNA polymerase III subunit alpha [K02337; EC 2.7.7.7]
  dnaN (MB380_00700): DNA polymerase III subunit beta [K02338; EC 2.7.7.7]
  MB380_15365: DNA polymerase III subunit gamma/tau [K02343; EC 2.7.7.7]
  holA (MB380_11200): DNA polymerase III subunit delta [K02340; EC 2.7.7.7]
  MB380_21145: DNA polymerase III subunit delta [K02341; EC 2.7.7.7]
  MB380_00930: 3'-5' exonuclease [K02342; EC 2.7.7.7]
  ligA (MB380_16640): NAD-dependent DNA ligase LigA [K01972; EC 6.5.1.2]
